IMP biosynthesis via de novo pathway in Lacrimispora xylanisolvens

Class: Purine metabolism. Proteins placed by automatic annotation (unreviewed entries).

Sub-pathway: N(1)-(5-phospho-D-ribosyl)glycinamide from 5-phospho-alpha-D-ribose 1-diphosphate
Step 1 of 2: amidophosphoribosyltransferase (EC 2.4.2.14). Genes: purF (BXY41_114146, A0A2S6HMD3)
  5-phospho-beta-D-ribosylamine + L-glutamate + diphosphate = 5-phospho-alpha-D-ribose 1-diphosphate + L-glutamine + H2O [RHEA:14905]
Step 2 of 2: phosphoribosylamine--glycine ligase (EC 6.3.4.13). Genes: purD (BXY41_1039, A0A2S6HVB7)
  5-phospho-beta-D-ribosylamine + glycine + ATP = N(1)-(5-phospho-beta-D-ribosyl)glycinamide + ADP + phosphate + H(+) [RHEA:17453]

Sub-pathway: N(2)-formyl-N(1)-(5-phospho-D-ribosyl)glycinamide from N(1)-(5-phospho-D-ribosyl)glycinamide (10-formyl THF route)
Step 1 of 1: phosphoribosylglycinamide formyltransferase 1 (EC 2.1.2.2). Genes: purN (BXY41_1038, A0A2S6HV30)
  N(1)-(5-phospho-beta-D-ribosyl)glycinamide + (6R)-10-formyltetrahydrofolate = N(2)-formyl-N(1)-(5-phospho-beta-D-ribosyl)glycinamide + (6S)-5,6,7,8-tetrahydrofolate + H(+) [RHEA:15053]

Sub-pathway: 5-amino-1-(5-phospho-D-ribosyl)imidazole from N(2)-formyl-N(1)-(5-phospho-D-ribosyl)glycinamide
Step 2 of 2: phosphoribosylformylglycinamidine cyclo-ligase (EC 6.3.3.1). Genes: purM (BXY41_1037, A0A2S6HV16)
  2-formamido-N(1)-(5-O-phospho-beta-D-ribosyl)acetamidine + ATP = 5-amino-1-(5-phospho-beta-D-ribosyl)imidazole + ADP + phosphate + H(+) [RHEA:23032]

Sub-pathway: 5-amino-1-(5-phospho-D-ribosyl)imidazole-4-carboxylate from 5-amino-1-(5-phospho-D-ribosyl)imidazole (N5-CAIR route)
Step 2 of 2: 5-(carboxyamino)imidazole ribonucleotide mutase (EC 5.4.99.18). Genes: purE (BXY41_1036, A0A2S6HV27)
  5-carboxyamino-1-(5-phospho-D-ribosyl)imidazole + H(+) = 5-amino-1-(5-phospho-D-ribosyl)imidazole-4-carboxylate [RHEA:13193]

Sub-pathway: 5-amino-1-(5-phospho-D-ribosyl)imidazole-4-carboxamide from 5-amino-1-(5-phospho-D-ribosyl)imidazole-4-carboxylate
Step 1 of 2: phosphoribosylaminoimidazolesuccinocarboxamide synthase (EC 6.3.2.6). Genes: purC (BXY41_114145, A0A2S6HMC4)
  5-amino-1-(5-phospho-D-ribosyl)imidazole-4-carboxylate + L-aspartate + ATP = (2S)-2-[5-amino-1-(5-phospho-beta-D-ribosyl)imidazole-4-carboxamido]succinate + ADP + phosphate + 2 H(+) [RHEA:22628]
Step 2 of 2: adenylosuccinate lyase (EC 4.3.2.2). Genes: BXY41_114147 (A0A2S6HMQ8)
  (2S)-2-[5-amino-1-(5-phospho-beta-D-ribosyl)imidazole-4-carboxamido]succinate = 5-amino-1-(5-phospho-beta-D-ribosyl)imidazole-4-carboxamide + fumarate [RHEA:23920]
  N(6)-(1,2-dicarboxyethyl)-AMP = fumarate + AMP [RHEA:16853]
